EMBL GEMs Lutimaribacter saemankumensis DSM 28010: Nucleotides and nucleic acids
Organism: Lutimaribacter saemankumensis DSM 28010
6 reactions and 5 genes.
The model file names no subsystems; reactions are grouped by the subsystem or pathway that their identifiers have in BiGG, VMH, KEGG or MetaCyc, so a group may be only a fragment of its pathway.

1. 3  nucleotidase  3  AMP (3NUCLE1), EC 3.1.3.6
   H2O + 3'-AMP => Adenosine + Phosphate  (cytosol)
   Genes: WP_090029303.1

2. 3  nucleotidase  3  UMP (3NUCLE2), EC 3.1.3.6
   H2O + 3'-UMP => Phosphate + Uridine  (cytosol)
   Genes: WP_090029303.1

3. 3  nucleotidase  3  cMP (3NUCLE3), EC 3.1.3.6
   H2O + 3'-cmp => Cytidine + Phosphate  (cytosol)
   Genes: WP_090029303.1

4. 3  nucleotidase  guanosine 3  phosphate (3NUCLE4), EC 3.1.3.6
   H2O + 3'-GMP => Guanosine + Phosphate  (cytosol)
   Genes: WP_090029303.1

5. Phosphoribosylformylglycinamidine synthase (PRFGS_1), EC 6.3.5.3
   ATP + N2-Formyl-N1-(5-phospho-D-ribosyl)glycinamide + L-Glutamine + H2O => ADP + 2-(Formamido)-N1-(5-phospho-D-ribosyl)acetamidine + L-Glutamate + 2 H+ + Phosphate  (cytosol)
   Genes: WP_090025645.1 and WP_090026044.1 and WP_090026046.1

6. Uricase (URIC), EC 1.7.3.3
   2 H2O + O2 + Urate => Allantoin + CO2 + Hydrogen peroxide  (cytosol)
   Genes: WP_090029276.1

Genes: WP_090029303.1, WP_090025645.1, WP_090026044.1, WP_090026046.1, WP_090029276.1